A KEGG organism pathway
Organism: Fervidibacillus albus (Prokaryotes > Bacteria > Bacilli > Fervidibacillus)
Derived from the reference map by orthology, which does not show that the pathway is active here.
Only part of this genome's gene assignments is listed here.

Reaction sequence 1 (genes listed for only part of it)
Step 1: L-Arginine => Agmatine. Reaction R00566.
Step 2: Agmatine => Putrescine. Reaction R01157.
Step 3: New starting compound: S-Adenosyl-L-methionine => S-Adenosylmethioninamine. S-Adenosyl-L-methionine + H+ <=> S-Adenosylmethioninamine + CO2 (R00178, EC 4.1.1.50). Catalysed by S-adenosylmethionine decarboxylase: speD (OE104_02220).
Step 4: S-Adenosylmethioninamine + Putrescine => Spermidine. S-Adenosylmethioninamine + Putrescine <=> 5'-Methylthioadenosine + Spermidine (R01920, EC 2.5.1.16). Catalysed by spermidine synthase: speE (OE104_14005).

Further reactions
N4-Acetylaminobutanal => 4-Acetamidobutanoate. N4-Acetylaminobutanal + NAD+ + H2O <=> 4-Acetamidobutanoate + NADH + H+ (R05050, EC 1.2.1.3). Catalysed by aldehyde dehydrogenase (NAD+): OE104_09250.
L-Glutamate 5-semialdehyde => L-Glutamate. L-Glutamate 5-semialdehyde + NADP+ + H2O <=> L-Glutamate + NADPH + H+ (R13148, EC 1.2.1.88). Catalysed by 1-pyrroline-5-carboxylate dehydrogenase: pruA (OE104_11470).
L-Arginine => L-Ornithine. L-Arginine + H2O <=> L-Ornithine + Urea (R00551, EC 3.5.3.1). Catalysed by arginase: rocF (OE104_12580).
4-Aminobutyraldehyde => 4-Aminobutanoate. 4-Aminobutyraldehyde + NADP+ + H2O <=> 4-Aminobutanoate + NADPH + H+ (R01986, EC 1.2.1.3). Catalysed by aldehyde dehydrogenase (NAD+): OE104_09250.
4-Aminobutyraldehyde => 4-Aminobutanoate. 4-Aminobutyraldehyde + NAD+ + H2O <=> 4-Aminobutanoate + NADH + H+ (R02549, EC 1.2.1.3). Catalysed by aldehyde dehydrogenase (NAD+): OE104_09250.
L-Glutamate 5-semialdehyde => L-Glutamate. L-Glutamate 5-semialdehyde + NAD+ + H2O <=> L-Glutamate + NADH + H+ (R00245, EC 1.2.1.88). Catalysed by 1-pyrroline-5-carboxylate dehydrogenase: pruA.
(S)-1-Pyrroline-5-carboxylate => L-Glutamate. (S)-1-Pyrroline-5-carboxylate + NAD+ + 2 H2O <=> L-Glutamate + NADH + H+ (R00707, EC 1.2.1.88). Catalysed by 1-pyrroline-5-carboxylate dehydrogenase: pruA.
L-4-Hydroxyglutamate semialdehyde => L-erythro-4-Hydroxyglutamate. L-erythro-4-Hydroxyglutamate + NADH + H+ <=> L-4-Hydroxyglutamate semialdehyde + NAD+ + H2O (R05051, EC 1.2.1.88). Catalysed by 1-pyrroline-5-carboxylate dehydrogenase: pruA.
L-erythro-4-Hydroxyglutamate => (4R)-4-Hydroxy-2-oxoglutarate. L-erythro-4-Hydroxyglutamate + 2-Oxoglutarate <=> (4R)-4-Hydroxy-2-oxoglutarate + L-Glutamate (R05052, EC 2.6.1.1). Catalysed by aspartate aminotransferase: OE104_04495.
L-erythro-4-Hydroxyglutamate => (4R)-4-Hydroxy-2-oxoglutarate. D-Aspartate + (4R)-4-Hydroxy-2-oxoglutarate <=> Oxaloacetate + L-erythro-4-Hydroxyglutamate (R05053, EC 2.6.1.21). Catalysed by D-alanine transaminase: dat (OE104_01665).
L-1-Pyrroline-3-hydroxy-5-carboxylate => L-erythro-4-Hydroxyglutamate. L-1-Pyrroline-3-hydroxy-5-carboxylate + NAD+ + 2 H2O <=> L-erythro-4-Hydroxyglutamate + NADH + H+ (R04444, EC 1.2.1.88). Catalysed by 1-pyrroline-5-carboxylate dehydrogenase: pruA.
L-1-Pyrroline-3-hydroxy-5-carboxylate => L-erythro-4-Hydroxyglutamate. L-1-Pyrroline-3-hydroxy-5-carboxylate + NADP+ + 2 H2O <=> L-erythro-4-Hydroxyglutamate + NADPH + H+ (R04445, EC 1.2.1.88). Catalysed by 1-pyrroline-5-carboxylate dehydrogenase: pruA.

This pathway is Arginine and proline metabolism - Fervidibacillus albus.
KEGG pathway faf00330
Class: Metabolism > Amino acid metabolism
